MapMan bin: RNA processing > RNA splicing > U12-type-intron-specific minor spliceosome > U11 small nuclear ribonucleoprotein particle (snRNP) > U11-59K snRNP component
Species: Arabidopsis thaliana
Database: MapMan bin assignment (Mercator4 X4, Ensembl Plants 39)
Identifier: 16.4.4.1.3
Parent bin: RNA processing > RNA splicing > U12-type-intron-specific minor spliceosome > U11 small nuclear ribonucleoprotein particle (snRNP)

Genes assigned to this bin (1):
- AT2G46200 (U11/U12 small nuclear ribonucleoprotein)
